A KEGG organism pathway
Organism: Anaerococcus vaginalis (Prokaryotes > Bacteria > other Bacillota > Anaerococcus)
Derived from the reference map by orthology, which does not show that the pathway is active here.

## Interactions and regulation (reference wiring, genes placed by orthology)
* Key: -> activation, -| inhibition, => induced expression, =| repressed expression, --- binding, -+- dissociation, ..> indirect effect, -/- lost interaction, ... state change.
* Orthophosphate is linked to the complex of pstB + pstA + pstC + I6H45_02330 [pstS]/I6H45_02335 [pstS] (relation type not given)
* Tungstate is linked to the complex of I6H45_01970 [tupC] + I6H45_01965 [tupB] + I6H45_01960 [tupA] (relation type not given)
* Alkanesulfonate is linked to the complex of I6H45_08645 [ssuB] + I6H45_08640 [ssuC] + I6H45_08650 [ssuA] (relation type not given)
* Bacitracin is linked to the complex of I6H45_02975 [bcrA] + I6H45_02970 [bcrB]/I6H45_02980 [bcrB]/I6H45_02985 [bcrB] (relation type not given)
* Spermidine/Putrescine is linked to the complex of I6H45_07815 [potA] + I6H45_07810 [potB] + I6H45_07805 [potC] + I6H45_07800 [potD] (relation type not given)
* Molybdate is linked to the complex of I6H45_07745 [modC] + modB + modA (relation type not given)
* Maltose/Maltodextrin is linked to ugpC (relation type not given)
* Galactose oligosaccharide/Cyclomaltodextrin/Maltodextrin is linked to ugpC (relation type not given)
* L-Lysine is linked to the complex of I6H45_07410 [lysY] + I6H45_07405 [lysX1] (relation type not given)
* L-Valine/L-Leucine/L-Isoleucine is linked to the complex of I6H45_02160 [livF] + I6H45_02155 [livG] + I6H45_02150 [livM] + I6H45_02145 [livH] + I6H45_02140 [livK] (relation type not given)
* Bacitracin is linked to the complex of I6H45_07970 [braD] + I6H45_07965 [braE] (relation type not given)
* Melibiose/Raffinose/Isomaltotriose is linked to ugpC (relation type not given)
* Mannitol/D-Sorbitol is linked to ugpC (relation type not given)
* D-Methionine is linked to the complex of I6H45_01145 [metN] + I6H45_01150 [metI] + I6H45_01155 [metQ]/I6H45_01160 [metQ] (relation type not given)
* Sucrose/Maltose/alpha,alpha-Trehalose is linked to ugpC (relation type not given)
* Oligopeptide is linked to the complex of I6H45_01245 [oppF] + I6H45_01240 [oppD] + I6H45_01235 [oppC] + I6H45_01230 [oppB] + I6H45_01250 [oppA] (relation type not given)
* N-Acetyl-D-glucosamine is linked to the complex of I6H45_07030 [ngcG] + I6H45_07035 [ngcF] + I6H45_07040 [ngcE] (relation type not given)
* Nickel(2+) is linked to the complex of I6H45_04050 [nikE] + I6H45_04045 [nikD] + I6H45_04040 [nikC] + I6H45_04035 [nikB] + I6H45_04055 [nikA] (relation type not given)
* Cellobiose is linked to ugpC (relation type not given)
* alpha-1,5-L-Arabinobiose/alpha-1,5-L-Arabinotriose/alpha-1,5-L-Arabinotetraose is linked to ugpC (relation type not given)
* Chitobiose is linked to ugpC (relation type not given)
* D-Glucose/D-Mannose is linked to ugpC (relation type not given)
* Adenosine/Inosine/Uridine is linked to the complex of I6H45_01295 [bmpA] + I6H45_01310 [nupC] + I6H45_01300 [nupA] + I6H45_01305 [nupB] (relation type not given)
* Zinc cation is linked to the complex of I6H45_02475 [znuC]/I6H45_08505 [znuC]/I6H45_00230 [znuC] + I6H45_02480 [znuB]/I6H45_08510 [znuB]/I6H45_00225 [znuB] + I6H45_02470 [znuA] group (I6H45_02470 [znuA], I6H45_08500 [znuA], I6H45_00235 [znuA], I6H45_00240 [znuA]) (relation type not given)
* AI-2/D-Ribose/D-Xylose is linked to the complex of I6H45_00295 [rbsA] + rbsC + rbsB (relation type not given)
* Biotin is linked to the complex of I6H45_03255 [ecfT] group (I6H45_03255 [ecfT], I6H45_03895 [ecfT], I6H45_02305 [ecfT], I6H45_02825 [ecfT]) + I6H45_02295 [ecfA1] + I6H45_02300 [ecfA2] (relation type not given)

## Genes
* I6H45_01960: substrate-binding domain-containing protein [K05772]
* I6H45_01965: ABC transporter permease [K05773]
* I6H45_01970: ATP-binding cassette domain-containing protein [K06857; EC 7.3.2.6]
* I6H45_08650: NrtA/SsuA/CpmA family ABC transporter substrate-binding protein [K15553]
* I6H45_08640: ABC transporter permease [K15554]
* I6H45_08645: ABC transporter ATP-binding protein [K15555; EC 7.6.2.14]
* modA (I6H45_07755): molybdate ABC transporter substrate-binding protein [K02020]
* modB (I6H45_07750): molybdate ABC transporter permease subunit [K02018]
* I6H45_07745: ATP-binding cassette domain-containing protein [K02017; EC 7.3.2.5]
* I6H45_07800: spermidine/putrescine ABC transporter substrate-binding protein [K11069]
* I6H45_07805: ABC transporter permease [K11070]
* I6H45_07810: ABC transporter permease [K11071]
* I6H45_07815: ABC transporter ATP-binding protein [K11072; EC 7.6.2.11]
* ugpC (I6H45_07015): sn-glycerol-3-phosphate ABC transporter ATP-binding protein UgpC [K10112; EC 7.5.2.-]
* ugpC (I6H45_00125): sn-glycerol-3-phosphate ABC transporter ATP-binding protein UgpC [K10112; EC 7.5.2.-]
* I6H45_07040: carbohydrate ABC transporter substrate-binding protein [K10200]
* I6H45_07035: sugar ABC transporter permease [K10201]
* I6H45_07030: carbohydrate ABC transporter permease [K10202]
* I6H45_01295: BMP family ABC transporter substrate-binding protein [K07335]
* I6H45_01305: ABC transporter permease [K23535]
* I6H45_01310: ABC transporter permease [K23536]
* I6H45_01300: ABC transporter ATP-binding protein [K23537]
* rbsB (I6H45_00305): ribose ABC transporter substrate-binding protein RbsB [K10439]
* rbsC (I6H45_00300): ribose ABC transporter permease [K10440]
* I6H45_00295: sugar ABC transporter ATP-binding protein [K10441; EC 7.5.2.7]
* rbsD (I6H45_00290): D-ribose pyranase [K06726; EC 5.4.99.62]
* I6H45_02330: substrate-binding domain-containing protein [K02040]
* I6H45_02335: substrate-binding domain-containing protein [K02040]
* pstC (I6H45_02340): phosphate ABC transporter permease subunit PstC [K02037]
* pstA (I6H45_02345): phosphate ABC transporter permease PstA [K02038]
* pstB (I6H45_02350): phosphate ABC transporter ATP-binding protein [K02036; EC 7.3.2.1]
* I6H45_07405: ABC transporter substrate-binding protein/permease [K17073]
* I6H45_07410: amino acid ABC transporter ATP-binding protein [K17076]
* I6H45_02140: ABC transporter substrate-binding protein [K01999]
* I6H45_02145: branched-chain amino acid ABC transporter permease [K01997]
* I6H45_02150: branched-chain amino acid ABC transporter permease [K01998]
* I6H45_02155: ABC transporter ATP-binding protein [K01995]
* I6H45_02160: ABC transporter ATP-binding protein [K01996]
* I6H45_01155: MetQ/NlpA family ABC transporter substrate-binding protein [K02073]
* I6H45_01160: MetQ/NlpA family ABC transporter substrate-binding protein [K02073]
* I6H45_01150: ABC transporter permease [K02072]
* I6H45_01145: methionine ABC transporter ATP-binding protein [K02071]
* I6H45_01250: peptide ABC transporter substrate-binding protein [K15580]
* I6H45_01230: ABC transporter permease [K15581]
* I6H45_01235: ABC transporter permease [K15582]
* I6H45_01240: ABC transporter ATP-binding protein [K15583]
* I6H45_01245: ABC transporter ATP-binding protein [K10823]
* I6H45_04055: nickel ABC transporter substrate-binding protein [K15584]
* I6H45_04035: ABC transporter permease [K15585]
* I6H45_04040: ABC transporter permease subunit [K15586]
* I6H45_04045: ABC transporter ATP-binding protein [K15587; EC 7.2.2.11]
* I6H45_04050: ABC transporter ATP-binding protein [K10824; EC 7.2.2.11]
* I6H45_02470: zinc ABC transporter substrate-binding protein [K09815]
* I6H45_08500: zinc ABC transporter substrate-binding protein [K09815]
* I6H45_00235: zinc ABC transporter substrate-binding protein [K09815]
* I6H45_00240: ZinT/AdcA family metal-binding protein [K09815]
* I6H45_02480: metal ABC transporter permease [K09816]
* I6H45_08510: metal ABC transporter permease [K09816]
* I6H45_00225: metal ABC transporter permease [K09816]
* I6H45_02475: metal ABC transporter ATP-binding protein [K09817; EC 7.2.2.20]
* I6H45_08505: metal ABC transporter ATP-binding protein [K09817; EC 7.2.2.20]
* I6H45_00230: metal ABC transporter ATP-binding protein [K09817; EC 7.2.2.20]
* I6H45_03255: energy-coupling factor transporter transmembrane protein EcfT [K16785]
* I6H45_03895: energy-coupling factor transporter transmembrane protein EcfT [K16785]
* I6H45_02305: energy-coupling factor transporter transmembrane protein EcfT [K16785]
* I6H45_02825: energy-coupling factor transporter transmembrane protein EcfT [K16785]
* I6H45_02295: energy-coupling factor transporter ATPase [K16786; EC 7.-.-.-]
* I6H45_02300: energy-coupling factor transporter ATPase [K16787; EC 7.-.-.-]
* I6H45_02970: ABC transporter permease [K19310]
* I6H45_02980: ABC transporter permease [K19310]
* I6H45_02985: ABC transporter permease [K19310]
* I6H45_02975: ABC transporter ATP-binding protein [K19309]
* I6H45_07965: FtsX-like permease family protein [K19084]
* I6H45_07970: ABC transporter ATP-binding protein [K19083]
* I6H45_01615: hypothetical protein [K16919]
* I6H45_01610: ATP-binding cassette domain-containing protein [K16921]
* I6H45_02810: ABC transporter ATP-binding protein [K14698; EC 7.-.-.-]
* I6H45_03240: ABC transporter ATP-binding protein [K14698; EC 7.-.-.-]
* I6H45_03880: ABC transporter ATP-binding protein [K14698; EC 7.-.-.-]
* I6H45_04060: ABC transporter ATP-binding protein [K14698; EC 7.-.-.-]
* I6H45_02815: ABC transporter ATP-binding protein [K14699; EC 7.-.-.-]
* I6H45_03245: ABC transporter ATP-binding protein [K14699; EC 7.-.-.-]
* I6H45_03885: ABC transporter ATP-binding protein [K14699; EC 7.-.-.-]
* I6H45_04065: ABC transporter ATP-binding protein [K14699; EC 7.-.-.-]
* I6H45_04900: ABC transporter ATP-binding protein [K18889]
* I6H45_04895: ABC transporter ATP-binding protein [K18890]
* I6H45_05835: ABC transporter ATP-binding protein [K18887]
* I6H45_05830: ABC transporter ATP-binding protein [K18888]

The pathway described above: ABC transporters - Anaerococcus vaginalis
KEGG pathway avg02010
Class: Environmental Information Processing > Membrane transport

The ATP-binding cassette (ABC) transporters form one of the largest known protein families, and are widespread in bacteria, archaea, and eukaryotes. They couple ATP hydrolysis to active transport of a wide variety of substrates such as ions, sugars, lipids, sterols, peptides, proteins, and drugs. The structure of a prokaryotic ABC transporter usually consists of three components; typically two integral membrane proteins each having six transmembrane segments, two peripheral proteins that bind and hydrolyze ATP, and a periplasmic (or lipoprotein) substrate-binding protein. Many of the genes for the three components form operons as in fact observed in many bacterial and archaeal genomes. On the other hand, in a typical eukaryotic ABC transporter, the membrane spanning protein and the ATP-binding protein are fused, forming a multi-domain protein with the membrane-spanning domain (MSD) and the nucleotide-binding domain (NBD).
